Organism: Lodderomyces parapsilosis CDC317. Proteins placed by automatic annotation (unreviewed entries).

Sub-pathway: 5-aminolevulinate from glycine
Step 1 of 1: 5-aminolevulinate synthase (EC 2.3.1.37). Genes: CPAR2_801090 (G8BBP2)
  succinyl-CoA + glycine + H(+) = 5-aminolevulinate + CO2 + CoA [RHEA:12921]

Sub-pathway: coproporphyrinogen-III from 5-aminolevulinate
Step 1 of 4: porphobilinogen synthase (EC 4.2.1.24). Genes: CPAR2_211770 (G8BE36)
  2 5-aminolevulinate = porphobilinogen + 2 H2O + H(+) [RHEA:24064]
Step 4 of 4: uroporphyrinogen decarboxylase (EC 4.1.1.37). Genes: CPAR2_404040 (G8BIY6)
  uroporphyrinogen III + 4 H(+) = coproporphyrinogen III + 4 CO2 [RHEA:19865]
  uroporphyrinogen I + 4 H(+) = coproporphyrinogen I + 4 CO2 [RHEA:31239]

Sub-pathway: protoporphyrin-IX from protoporphyrinogen-IX
Step 1 of 1: protoporphyrinogen oxidase (EC 1.3.3.4). Genes: CPAR2_804760 (G8BA54)
  protoporphyrinogen IX + 3 O2 = protoporphyrin IX + 3 H2O2 [RHEA:25576]

Not placed at a step:
Other members. Genes: CPAR2_103450 (G8B774), CPAR2_404580 (G8BJ39), CPAR2_405820 (G8BJG4)

Pathway: protoporphyrin-IX biosynthesis (porphyrin-containing compound metabolism) in Lodderomyces parapsilosis CDC317.
